# Protein modification > phosphorylation > CMGC protein kinase superfamily > CDK protein kinase families > protein kinase (CDKA)

Organism: Lotus japonicus
Source: MapMan bin assignment (MapMan store resource 543)

Genes assigned to this bin (2):
- lotjagi6g1v0264500
- lotjagi4g1v0028400

Identifier: 18.4.3.1.1
Parent bin: Protein modification > phosphorylation > CMGC protein kinase superfamily > CDK protein kinase families
